glycerol degradation I

Organism: Brachypodium distachyon
Source: BrachypodiumCyc table of 20230103 (computationally predicted pathway/genome database)

Reaction steps:
1. glycerol [out] => glycerol [in] (TRANS-RXN-131; location: inner membrane (sensu Gram-negative Bacteria))
   no enzyme is linked to this step in the database
2. glycerol + ATP => H+ + sn-glycerol 3-phosphate + ADP (EC 2.7.1.30; GLYCEROL-KIN-RXN)
   enzyme: glycerol kinase, encoded by Bradi5g23940
3. an electron-transfer quinone + sn-glycerol 3-phosphate [in] => an electron-transfer quinol + glycerone phosphate [in] (EC 1.1.5.3; RXN-15745; location: inner membrane (sensu Gram-negative Bacteria))
   enzyme: glycerol-3-phosphate dehydrogenase, encoded by Bradi5g03810

Genes (2): Bradi5g23940, Bradi5g03810

Identifier: PWY-4261
Pathway class: Glycerol Degradation
Linked pathways: glycerone phosphate -> gluconeogenesis I -> Glycolysis
Evidence in the reference record: experimental

Summary (from the reference record of this pathway):
In higher plants, the primary seed storage reserve is triacylglycerol. During seed germination, triacylglycerol is broken down to fatty acids and glycerol. Fatty acids are converted to sucrose via glyoxylate cycle to support seedling growth. Radio tracer experiments have also demonstrated that glycerol can be converted to sucrose as well. The contribution of carbon stored as glycerol is relatively small, being estimated of 5% of the total carbon. Two possible routes of glycerol catabolism have been proposed. In the first pathway, glycerol is phosphorylated to glycerol-3-phosphate by glycerol kinase, and then converted to dihydroxyacetone phosphate by glycerol-3-phosphate dehydrogenase. In the second pathway, glycerol is coverted to dihydroxyacetone by NAD-dependent glycerol dehydrogenase, and then phosphorylated to dihydroxyacetone phosphate by dihydroxyacetone kinase. The assertion of the first pathway, not the second pathway, in plants is supported by the following evidence: glycerol kinase and glycerol-3-phosphate dehydrogenase activities are detected in germinating seeds, whereas NAD-dependent glycerol dehydrogenase activity is not; the highest expression of the glycerol kinase and the FAD-dependent glycerol-3-phosphate dehydrogenase genes are detected during seed germination; the glycerol kinase mutant, gli1, of Arabidopsis is disrupted in glycerol catabolism and accumulates glycerol. It is worth noting that, in addition to the mitochondrial FAD-dependent glycerol-3-phosphate dehydrogenase, plants also have cytosolic and plastidial NAD-dependent glycerol-3-phosphate dehydrogenase that can convert glycerol-3-phosphate to dihydroxyacetone phosphate. But the NAD-dependent glycerol-3-phosphate dehydrogenase is unlikely to be involved in glycerol degradation since the equilibrium constant favors the synthesis of glycerol-3-phosphate. The product of glycerol degradation, dihydroxyacetone phosphate, can be converted to sugars via gluconeogenesis.
